asparagine biosynthesis I

Organism: Listeria monocytogenes 10403S
Source: 10403s_RastCyc 1.0.2.1
This pathway was predicted computationally in this organism.

Reaction steps:
1. L-glutamine + L-aspartate + ATP + H2O => H+ + L-glutamate + L-asparagine + diphosphate + AMP (EC 6.3.5.4; ASNSYNB-RXN)
   enzyme: Asparagine synthetase [glutamine-hydrolyzing] (EC 6.3.5.4) AsnB, encoded by LMRG_01304

Genes (1): LMRG_01304

Identifier: ASPARAGINE-BIOSYNTHESIS
Pathway class: L-asparagine Biosynthesis
Linked pathways: L-aspartate -> aspartate biosynthesis
Evidence: computational
